# Nitrotoluene degradation - Pseudomonas lijiangensis
KEGG pathway plij00633
Organism: Pseudomonas lijiangensis (Prokaryotes > Bacteria > other Gammaproteobacteria > Pseudomonas)
Derived from the reference map by orthology, which does not show that the pathway is active here.
Class: Metabolism > Xenobiotics biodegradation and metabolism

Reactions:
  Trinitrotoluene => 4-Hydroxylamino-2,6-dinitrotoluene. Trinitrotoluene + 2 NADPH + 2 H+ <=> 4-Hydroxylamino-2,6-dinitrotoluene + 2 NADP+ + H2O (R08014, EC 1.-.-.-). Catalysed by N-ethylmaleimide reductase: KQP88_10110, KQP88_15430.
  Trinitrotoluene => 4-Hydroxylamino-2,6-dinitrotoluene. Trinitrotoluene + 2 NADH + 2 H+ <=> 4-Hydroxylamino-2,6-dinitrotoluene + 2 NAD+ + H2O (R08017, EC 1.-.-.-). Catalysed by N-ethylmaleimide reductase: KQP88_10110, KQP88_15430.
  Trinitrotoluene => 2-Hydroxylamino-4,6-dinitrotoluene. Trinitrotoluene + 2 NADH + 2 H+ <=> 2-Hydroxylamino-4,6-dinitrotoluene + 2 NAD+ + H2O (R08042, EC 1.-.-.-). Catalysed by N-ethylmaleimide reductase: KQP88_10110, KQP88_15430.
